superpathway of pyrimidine deoxyribonucleoside salvage

Organism: Quercus lobata
Source: ValleyoakCyc enzyme list, placed on PMN pathways by enzyme name (computationally predicted pathway/genome database)

Identifier: PWY-7200
Pathway class: Pyrimidine Nucleotide Salvage
Sub-pathways: pyrimidine deoxyribonucleosides salvage; pyrimidine deoxyribonucleotide phosphorylation
Evidence in the reference record: computational

Summary (from the reference record of this pathway):
General Background Deoxyribonucleotides are synthesised de novo at the diphosphate level through reduction of the 2’-hydroxyl group of the corresponding ribonucleotides (see pyrimidine deoxyribonucleotides de novo biosynthesis I). This reduction is mediated by the key enzyme ribonucleoside-diphosphate reductase. The de novo synthesis of ribonucleotides is very expensive, and organisms have adapted to salvage potential precursors from their environment. Since nucleotides can not be imported into the cell due to the negative charge of the phosphate groups, salvage is limited to free bases and nucleosides. Salvage is very important for many types of organisms and cells. It has been shown that in quiescent or terminally differentiated mammalian cells, resting in the G0 phase, ribonucleotide reductase is not produced due to a block during transcription and the cells rely on salvage for deoxyribonucleotides for DNA repair [PMID 3044582, 1696835]. Similarly, the salvage pathway is the sole provider of deoxyribonucleotides to be used in DNA repair or mitochondrial DNA replication in G1 cells. Studies with the plant Arabidopsis thaliana showed that uracil salvage is necessary for early development [PMID 19563437] and that uridine salvage plays a crucial role in photoassimilate allocation and partioning [PMID 21828290]. The deoxyribonucleosides enter through the cell membrane by facilitated diffusion via a low affinity, high capacity, non-concentrative nucleoside carrier protein with a wide specificity, possessed by almost all animal cells [PMID 3048401]. The next step in the salvage pathway is the phosphorylation of the nucleosides to monophosphates. Once phosphorylation occurs, the nucleotides are trapped intracellularly due to their negative charge. About This Pathway Deoxyribonucleoside kinases salvage deoxyribonucleosides by phosphorylating them at the 5' position. The key enzymes in the salvage of pyrimidine deoxyribonucleosides are thymidine kinase (EC 2.7.1.21), (which also phosphorylates deoxyuridine) and deoxycytidine kinase (EC 2.7.1.74). This salvage pathway is well characterized in bacteria [PMID 402352], mammals [PMID 7494863], and plants [PMID 22897443]. Mammalian cells contain both of these kinases. In humans deoxycytidine kinase is encoded by the DCK gene, while two isozymes, encoded by TK1 and TK2, catalyze thymidine kinase activity [PMID 6281270, 8380161]. Arabidopsis thaliana posseses two thymidine kinase genes (TK1a and TK1b), and a broad substrate range deoxynucleoside kinase encoded by a single DNK gene that can phosphorylate both 2'-deoxyuridine and 2'-deoxycytidine [PMID 22897443]. Most eubacteria also employ this salvage pathway. However, some organisms, including Escherichia coli and Salmonella enterica enterica serovar Typhi, lack the enzyme that phosphorylates deoxycytidine. The yeast Saccharomyces cerevisiae does not have any deoxyribonucleoside kinases, and thus does not possess this pathway. In addition to these two kinases, the pathway also shows how 2'-deoxycytidine can be salvaged for the synthesis of deoxythymidine nucleotides. This is enabled by deamination to 2'-deoxyuridine, followed by phosphorylation by thymidine kinase to form dUMP. The latter can be converted directly to dTMP by the action of thymidylate synthase (EC 2.1.1.45). Once formed, the monophosphates are phosphorylated further to form the triphosphates that are required for DNA synthesis. dTMP is phosphorylated to the diphosphate form by a specific dTMP kinase (EC 2.7.4.9), while dCMP is phosphorylated in eukaryotes by the bifunctional UMP/CMP kinase (EC 2.7.4.14) and in prokaryotes by a dedicated (d)CMP kinase (EC 2.7.4.25). Both diphosphates, dUDP and dCDP, are phosphorylated to the triphosphate forms by the broad-substrate range nucleoside-diphosphate kinase (EC 2.7.4.6).

Reaction steps:
[pyrimidine deoxyribonucleosides salvage]
1. H+ + H2O + 2'-deoxycytidine => 2'-deoxyuridine + ammonium (EC 3.5.4.5; CYTIDEAM-RXN)
   enzyme: deoxycytidine deaminase, encoded by QL02P062866
2. 2'-deoxyuridine + ATP => H+ + dUMP + ADP (EC 2.7.1.145, 2.7.1.21; DURIDKI-RXN)
   no enzyme is linked to this step in the database
3. a 5,10-methylenetetrahydrofolate + dUMP => dTMP + a 7,8-dihydrofolate (EC 2.1.1.45; THYMIDYLATESYN-RXN)
   enzyme: thymidylate synthase, encoded by QL02P009412, QL02P009415, QL11P044277
4. thymidine + ATP => H+ + dTMP + ADP (EC 2.7.1.145, 2.7.1.21; THYKI-RXN)
   enzyme: thymidine kinase, encoded by QL05P052958, QL05P068673, QL05P069039, QL01P009327, QL08P028790, QL09P043121, QL02P037368, QL11P051233, QL03P056647, QL03P056673, QL03P056739, QL03P056805, QL03P057389
5. 2'-deoxycytidine + a nucleoside triphosphate => dCMP + a nucleoside diphosphate + H+ (EC 2.7.1.74; DEOXYCYTIDINE-KINASE-RXN)
   enzyme: 2'-deoxycytidine kinase, encoded by QL09P004950
   follows step 1
[pyrimidine deoxyribonucleotide phosphorylation]
6. ATP + dCMP => ADP + dCDP (EC 2.7.4.25, 2.7.4.14, 2.7.4.13; RXN-7913)
   enzyme: dCMP kinase, encoded by QL04P025819
7. ATP + dCDP => ADP + dCTP (EC 2.7.4.6; DCDPKIN-RXN)
   no enzyme is linked to this step in the database
8. ATP + dTMP => ADP + dTDP (EC 2.7.4.12, 2.7.4.13, 2.7.4.9; DTMPKI-RXN)
   enzyme: dTMP kinase, encoded by QL06P013389, QL02P008646, QL02P008668, QL02P026417, QL93P1517_0005
9. ATP + dTDP => ADP + dTTP (EC 2.7.4.6; DTDPKIN-RXN)
   no enzyme is linked to this step in the database

Genes (24): QL02P062866, QL02P009412, QL02P009415, QL11P044277, QL05P052958, QL05P068673, QL05P069039, QL01P009327, TK1A, QL09P043121, QL02P037368, QL11P051233, QL03P056647, QL03P056673, QL03P056739, QL03P056805, QL03P057389, DNK, QL04P025819, MTLPD1, QL02P008646, QL02P008668, QL02P026417, QL93P1517_0005
